One subsystem of EMBL GEMs Enterococcus sulfureus ATCC 49903, a genome-scale metabolic model of Enterococcus sulfureus ATCC 49903: 21 reactions and 20 genes.
The model file names no subsystems; reactions are grouped by the subsystem or pathway that their identifiers have in BiGG, VMH, KEGG or MetaCyc, so a group may be only a fragment of its pathway.

reaction | equation | compartment | EC | gene rule | PMID
3-deoxy-D-arabino-heptulosonate 7-phosphate synthetase | D-Erythrose 4-phosphate + H2O + Phosphoenolpyruvate -> 2-Dehydro-3-deoxy-D-arabino-heptonate 7-phosphate + Phosphate | cytosol | 2.5.1.54 | WP_016185478.1 or WP_016185563.1 | -
3-dehydroquinate synthase | 2-Dehydro-3-deoxy-D-arabino-heptonate 7-phosphate -> 3-Dehydroquinate + Phosphate | cytosol | 4.2.3.4 | WP_016185479.1 | -
3-dehydroquinate dehydratase, irreversible | 3-Dehydroquinate -> 3-Dehydroshikimate + H2O | cytosol | 4.2.1.10 | WP_016184521.1 | -
Shikimate dehydrogenase | 3-Dehydroshikimate + H+ + Nicotinamide adenine dinucleotide phosphate - reduced <-> Nicotinamide adenine dinucleotide phosphate + Shikimate | cytosol | 1.1.1.282 | WP_016185477.1 | -
Shikimate kinase | ATP + Shikimate -> ADP + H+ + Shikimate 5-phosphate | cytosol | 2.7.1.71 | WP_016185483.1 | -
3-phosphoshikimate 1-carboxyvinyltransferase | Phosphoenolpyruvate + Shikimate 5-phosphate <-> 5-O-(1-Carboxyvinyl)-3-phosphoshikimate + Phosphate | cytosol | 2.5.1.19 | WP_016185482.1 | -
Chorismate synthase | 5-O-(1-Carboxyvinyl)-3-phosphoshikimate -> Chorismate + Phosphate | cytosol | 4.2.3.5 | WP_016185480.1 | -
Anthranilate synthase | Chorismate + L-Glutamine -> Anthranilate + L-Glutamate + H+ + Pyruvate | cytosol | 4.1.3.27 | WP_016184966.1 or WP_016185811.1 or (WP_016184964.1 and WP_016184965.1) | -
Anthranilate phosphoribosyltransferase | Anthranilate + 5-Phospho-alpha-D-ribose 1-diphosphate -> Diphosphate + N-(5-Phospho-D-ribosyl)anthranilate | cytosol | 2.4.2.18 | WP_016184966.1 | -
Phosphoribosylanthranilate isomerase (irreversible) | N-(5-Phospho-D-ribosyl)anthranilate -> 1-(2-Carboxyphenylamino)-1-deoxy-D-ribulose 5-phosphate | cytosol | 5.3.1.24 | WP_016184968.1 | -
Indole-3-glycerol-phosphate synthase | 1-(2-Carboxyphenylamino)-1-deoxy-D-ribulose 5-phosphate + H+ -> C'-(3-Indolyl)-glycerol 3-phosphate + CO2 + H2O | cytosol | 4.1.1.48 | WP_016184967.1 | -
Tryptophan synthase (indoleglycerol phosphate) | C'-(3-Indolyl)-glycerol 3-phosphate + L-Serine -> Glyceraldehyde 3-phosphate + H2O + L-Tryptophan | cytosol | 4.2.1.20 | WP_016184969.1 and WP_016184970.1 | -
Tryptophanase (L-tryptophan) | H2O + L-Tryptophan <-> Indole + Ammonium + Pyruvate | cytosol | 4.1.99.1 | - | -
Tryptophan synthase (indole) | Indole + L-Serine -> H2O + L-Tryptophan | cytosol | 4.2.1.20 | WP_016184969.1 | -
Phenylalanine transaminase | 2-Oxoglutarate + L-Phenylalanine <-> L-Glutamate + Phenylpyruvate | cytosol | 2.6.1.9 | WP_016185558.1 or WP_016186445.1 | -
Tyrosine transaminase | 2-Oxoglutarate + L-Tyrosine <-> 3-(4-Hydroxyphenyl)pyruvate + L-Glutamate | cytosol | 2.6.1.1, 2.6.1.5, 2.6.1.57 | WP_016186445.1 | -
Chorismate mutase | Chorismate -> Prephenate | cytosol | 5.4.99.5 | WP_016185478.1 | -
Prephenate dehydrogenase | Nicotinamide adenine dinucleotide + Prephenate -> 3-(4-Hydroxyphenyl)pyruvate + CO2 + Nicotinamide adenine dinucleotide - reduced | cytosol | 1.3.1.12 | WP_016185481.1 | -
Prephenate dehydratase | H+ + Prephenate -> CO2 + H2O + Phenylpyruvate | cytosol | 4.2.1.91 | WP_016185484.1 | -
Quinate dehydrogenase | Nicotinamide adenine dinucleotide + Quinate <-> 3-Dehydroquinate + 2 H+ + Nicotinamide adenine dinucleotide - reduced | cytosol | 1.1.1.282 | WP_016185477.1 | -
Indole 3 pyruvate decarboxylase | H+ + Indolepyruvate <-> CO2 + Indole 3 acetaldehyde | cytosol | 4.1.1.74 | - | -

Subsystem: Tyrosine, Tryptophan, and Phenylalanine Metabolism